Organism: Acinonyx jubatus. Proteins placed by automatic annotation (unreviewed entries).

Member: very-long-chain 3-oxoacyl-CoA synthase (EC 2.3.1.199). Genes: ELOVL3 (A0A6I9ZCY4), ELOVL2 (A0A6J1XUL3)
  a very-long-chain acyl-CoA + malonyl-CoA + H(+) = a very-long-chain 3-oxoacyl-CoA + CO2 + CoA [RHEA:32727]
Member: very-long-chain 3-oxoacyl-CoA synthase (EC 2.3.1.199). Genes: ELOVL5 (A0A6J1ZAQ4)
  a very-long-chain acyl-CoA + malonyl-CoA + H(+) = a very-long-chain 3-oxoacyl-CoA + CO2 + CoA [RHEA:32727]
  (5Z,8Z,11Z,14Z)-eicosatetraenoyl-CoA + malonyl-CoA + H(+) = (7Z,10Z,13Z,16Z)-3-oxodocosatetraenoyl-CoA + CO2 + CoA [RHEA:36475]
  (9Z,12Z)-octadecadienoyl-CoA + malonyl-CoA + H(+) = (11Z,14Z)-3-oxoicosa-11,14-dienoyl-CoA + CO2 + CoA [RHEA:36503]
  (9Z,12Z,15Z)-octadecatrienoyl-CoA + malonyl-CoA + H(+) = (11Z,14Z,17Z)-3-oxoeicosatrienoyl-CoA + CO2 + CoA [RHEA:36523]
  (9Z)-octadecenoyl-CoA + malonyl-CoA + H(+) = 3-oxo-(11Z)-eicosenoyl-CoA + CO2 + CoA [RHEA:36511]
  (9Z)-hexadecenoyl-CoA + malonyl-CoA + H(+) = 3-oxo-(11Z)-octadecenoyl-CoA + CO2 + CoA [RHEA:39675]
  (6Z,9Z,12Z,15Z)-octadecatetraenoyl-CoA + malonyl-CoA + H(+) = 3-oxo-(8Z,11Z,14Z,17Z)-eicosatetraenoyl-CoA + CO2 + CoA [RHEA:35391]
  (6Z,9Z,12Z)-octadecatrienoyl-CoA + malonyl-CoA + H(+) = 3-oxo-(8Z,11Z,14Z)-eicosatrienoyl-CoA + CO2 + CoA [RHEA:35379]
  (11Z)-octadecenoyl-CoA + malonyl-CoA + H(+) = 3-oxo-(13Z)-eicosenoyl-CoA + CO2 + CoA [RHEA:39679]
Member: acyl-CoA 6-desaturase (EC 1.14.19.3). Genes: FADS2 (A0A6J1Y9S1)
  (9Z,12Z)-octadecadienoyl-CoA + 2 Fe(II)-[cytochrome b5] + O2 + 2 H(+) = (6Z,9Z,12Z)-octadecatrienoyl-CoA + 2 Fe(III)-[cytochrome b5] + 2 H2O [RHEA:47140]
  (9Z,12Z,15Z)-octadecatrienoyl-CoA + 2 Fe(II)-[cytochrome b5] + O2 + 2 H(+) = (6Z,9Z,12Z,15Z)-octadecatetraenoyl-CoA + 2 Fe(III)-[cytochrome b5] + 2 H2O [RHEA:47144]
  (11Z,14Z)-eicosadienoyl-CoA + 2 Fe(II)-[cytochrome b5] + O2 + 2 H(+) = (8Z,11Z,14Z)-eicosatrienoyl-CoA + 2 Fe(III)-[cytochrome b5] + 2 H2O [RHEA:39567]
  (11E)-octadecenoyl-CoA + 2 Fe(II)-[cytochrome b5] + O2 + 2 H(+) = (6Z,11E)-octadecadienoyl-CoA + 2 Fe(III)-[cytochrome b5] + 2 H2O [RHEA:46064]
  (11Z,14Z,17Z)-eicosatrienoyl-CoA + 2 Fe(II)-[cytochrome b5] + O2 + 2 H(+) = (8Z,11Z,14Z,17Z)-eicosatetraenoyl-CoA + 2 Fe(III)-[cytochrome b5] + 2 H2O [RHEA:39571]
  (9Z,12Z,15Z,18Z,21Z)-tetracosapentaenoyl-CoA + 2 Fe(II)-[cytochrome b5] + O2 + 2 H(+) = (6Z,9Z,12Z,15Z,18Z,21Z)-tetracosahexaenoyl-CoA + 2 Fe(III)-[cytochrome b5] + 2 H2O [RHEA:36999]
Member: acyl-CoA 6-desaturase (EC 1.14.19.3). Genes: FADS2 (A0A6J1Y9U7)
  (9Z,12Z,15Z)-octadecatrienoyl-CoA + 2 Fe(II)-[cytochrome b5] + O2 + 2 H(+) = (6Z,9Z,12Z,15Z)-octadecatetraenoyl-CoA + 2 Fe(III)-[cytochrome b5] + 2 H2O [RHEA:47144]
  (9Z,12Z)-octadecadienoyl-CoA + 2 Fe(II)-[cytochrome b5] + O2 + 2 H(+) = (6Z,9Z,12Z)-octadecatrienoyl-CoA + 2 Fe(III)-[cytochrome b5] + 2 H2O [RHEA:47140]
  (11Z,14Z)-eicosadienoyl-CoA + 2 Fe(II)-[cytochrome b5] + O2 + 2 H(+) = (8Z,11Z,14Z)-eicosatrienoyl-CoA + 2 Fe(III)-[cytochrome b5] + 2 H2O [RHEA:39567]
  (11Z,14Z,17Z)-eicosatrienoyl-CoA + 2 Fe(II)-[cytochrome b5] + O2 + 2 H(+) = (8Z,11Z,14Z,17Z)-eicosatetraenoyl-CoA + 2 Fe(III)-[cytochrome b5] + 2 H2O [RHEA:39571]
  (11E)-octadecenoyl-CoA + 2 Fe(II)-[cytochrome b5] + O2 + 2 H(+) = (6Z,11E)-octadecadienoyl-CoA + 2 Fe(III)-[cytochrome b5] + 2 H2O [RHEA:46064]
  (9Z,12Z,15Z,18Z,21Z)-tetracosapentaenoyl-CoA + 2 Fe(II)-[cytochrome b5] + O2 + 2 H(+) = (6Z,9Z,12Z,15Z,18Z,21Z)-tetracosahexaenoyl-CoA + 2 Fe(III)-[cytochrome b5] + 2 H2O [RHEA:36999]
Other members. Genes: FADS3 (A0A6J1YAG1), FADS1 (A0A6J1YAX3), LOC106988351 (A0A6J1YVE2)

Pathway: polyunsaturated fatty acid biosynthesis (lipid metabolism) in Acinonyx jubatus.
